Purine synthesis in Paeniclostridium sordellii SSCC33587
Subsystem of AGORA2 Paeniclostridium sordellii SSCC33587, a genome-scale metabolic model of Paeniclostridium sordellii SSCC33587, version 2.01. It holds 11 reactions and 9 genes.
Reactions are grouped by the subsystem they have in other AGORA2 strains.

1. adenylsuccinate lyase (ADSL1r), EC 4.3.2.2
   N6-(1,2-Dicarboxyethyl)-AMP ⇌ AMP + Fumarate  (cytoplasm)
   Genes: Paeniclostridium_sordellii_SSCC33587__.RAST.CDS.416

2. adenylosuccinate lyase (ADSL2r), EC 4.3.2.2
   (S)-2-[5-Amino-1-(5-phospho-D-ribosyl)imidazole-4-carboxamido]succinate ⇌ 5-Amino-1-(5-Phospho-D-ribosyl)imidazole-4-carboxamide + Fumarate  (cytoplasm)
   Genes: Paeniclostridium_sordellii_SSCC33587__.RAST.CDS.416

3. Phosphoribosylaminoimidazolecarboxamide Formyltransferase (AICART), EC 2.1.2.3
   10-Formyltetrahydrofolate + 5-Amino-1-(5-Phospho-D-ribosyl)imidazole-4-carboxamide ⇌ 5-Formamido-1-(5-phospho-D-ribosyl)imidazole-4-carboxamide + 5,6,7,8-Tetrahydrofolate  (cytoplasm)
   Genes: Paeniclostridium_sordellii_SSCC33587__.RAST.CDS.3087 and Paeniclostridium_sordellii_SSCC33587__.RAST.CDS.3087

4. IMP Cyclohydrolase (IMPC), EC 2.1.2.3, 3.5.4.10
   Water + IMP ⇌ 5-Formamido-1-(5-phospho-D-ribosyl)imidazole-4-carboxamide  (cytoplasm)
   Genes: Paeniclostridium_sordellii_SSCC33587__.RAST.CDS.3087 and Paeniclostridium_sordellii_SSCC33587__.RAST.CDS.3087

5. Glutamine Phosphoribosyldiphosphate Amidotransferase (GLUPRT), EC 2.4.2.14
   L-glutamine + Water + 5-Phospho-alpha-D-ribose 1-diphosphate → L-glutamate + Diphosphate + 5-Phospho-beta-D-ribosylamine  (cytoplasm)
   Genes: Paeniclostridium_sordellii_SSCC33587__.RAST.CDS.3084

6. phosphoribosylglycinamide synthetase (PRAGS), EC 6.3.4.13
   ATP + Glycine + 5-Phospho-beta-D-ribosylamine → ADP + N1-(5-Phospho-D-ribosyl)glycinamide + proton + hydrogenphosphate  (cytoplasm)
   Genes: Paeniclostridium_sordellii_SSCC33587__.RAST.CDS.3088

7. phosphoribosylglycinamide formyltransferase, irreversible (GARFTi), EC 2.1.2.2
   10-Formyltetrahydrofolate + N1-(5-Phospho-D-ribosyl)glycinamide → N2-Formyl-N1-(5-phospho-D-ribosyl)glycinamide + proton + 5,6,7,8-Tetrahydrofolate  (cytoplasm)
   Genes: Paeniclostridium_sordellii_SSCC33587__.RAST.CDS.3086

8. Phosphoribosylformylglycinamidine Synthase (PRFGS), EC 6.3.5.3
   ATP + N2-Formyl-N1-(5-phospho-D-ribosyl)glycinamide + L-glutamine + Water → ADP + 2-(Formamido)-N1-(5-phospho-D-ribosyl)acetamidine + L-glutamate + proton + hydrogenphosphate  (cytoplasm)
   Genes: unknown gene and Paeniclostridium_sordellii_SSCC33587__.RAST.CDS.3089 and Paeniclostridium_sordellii_SSCC33587__.RAST.CDS.3089

9. phosphoribosylaminoimidazole synthase (PRAIS), EC 6.3.3.1
   ATP + 2-(Formamido)-N1-(5-phospho-D-ribosyl)acetamidine → ADP + 5-amino-1-(5-phospho-D-ribosyl)imidazole + 2 proton + hydrogenphosphate  (cytoplasm)
   Genes: Paeniclostridium_sordellii_SSCC33587__.RAST.CDS.3085

10. Phosphoribosylaminoimidazole carboxylase (AIRC4), EC 4.1.1.21
   5-amino-1-(5-phospho-D-ribosyl)imidazole + ATP + Bicarbonate → 5-amino-1-(5-phospho-D-ribosyl)imidazole-4-carboxylate + ADP + proton + hydrogenphosphate  (cytoplasm)
   Genes: unknown gene and Paeniclostridium_sordellii_SSCC33587__.RAST.CDS.3082

11. phosphoribosylaminoimidazolesuccinocarboxamide synthase (PRASCSi), EC 6.3.2.6
   5-amino-1-(5-phospho-D-ribosyl)imidazole-4-carboxylate + L-aspartate + ATP → (S)-2-[5-Amino-1-(5-phospho-D-ribosyl)imidazole-4-carboxamido]succinate + ADP + proton + hydrogenphosphate  (cytoplasm)
   Genes: Paeniclostridium_sordellii_SSCC33587__.RAST.CDS.3083